Organism: Acinetobacter larvae. Proteins placed by automatic annotation (unreviewed entries).

Sub-pathway: malonyl-CoA from acetyl-CoA
Step 1 of 1: biotin carboxylase (EC 6.3.4.14). Genes: BFG52_10140 (A0A1B2M0H1)
  N(6)-biotinyl-L-lysyl-[protein] + hydrogencarbonate + ATP = N(6)-carboxybiotinyl-L-lysyl-[protein] + ADP + phosphate + H(+) [RHEA:13501]
Step 1 of 1: acetyl-CoA carboxytransferase (EC 2.1.3.15). Genes: accA (BFG52_12845, A0A1B2M1S5), accD (BFG52_13285, A0A1B2M213)
  N(6)-carboxybiotinyl-L-lysyl-[protein] + acetyl-CoA = N(6)-biotinyl-L-lysyl-[protein] + malonyl-CoA [RHEA:54728]

Pathway: malonyl-CoA biosynthesis (lipid metabolism) in Acinetobacter larvae.
